One subsystem of EMBL GEMs Nocardia pseudobrasiliensis NBRC 108224, a genome-scale metabolic model of Nocardia pseudobrasiliensis NBRC 108224: 6 reactions and 4 genes.
The model file names no subsystems; reactions are grouped by the subsystem or pathway that their identifiers have in BiGG, VMH, KEGG or MetaCyc, so a group may be only a fragment of its pathway.

- Reduced glutathione + H2O <=> Cys-Gly + L-Glutamate in the extracellular space. Gamma glutamyltransferase (EC 3.4.19, 3.4.19.13), encoded by WP_082876232.1.
- H2O + 4-Imidazolone-5-propanoate => N-Formimidoyl-L-glutamate in the cytosol. Imidazolonepropionase (EC 3.5.2, 3.5.2.7), encoded by WP_067990813.1.
- Reduced thioredoxin + L methionine R oxide => H2O + L-Methionine + Oxidized thioredoxin in the cytosol. L methionine R oxide reductase  trdrd, encoded by WP_067991823.1.
- Hydrogen peroxide + L-Methionine => H2O + L methionine R oxide in the cytosol. L methionine R oxide  H2O2, encoded by WP_067991823.1.
- 2-Oxoglutarate + L Ornithine => L-Glutamate + L-Glutamate 5-semialdehyde in the cytosol. Ornithine transaminase (EC 2.6.1.13), encoded by WP_067992919.1.
- N2-Acetyl-L-ornithine + L-Glutamate <=> N-Acetyl-L-glutamate + L Ornithine in the cytosol. Ornithine transacetylase (EC 2.3.1.35), no gene assigned.

Genes: WP_082876232.1, WP_067990813.1, WP_067991823.1, WP_067992919.1

Subsystem: Amino acids and related molecules